Organism: Emiliania huxleyi CCMP1516. Proteins placed by automatic annotation (unreviewed entries).

Sub-pathway: succinate from succinyl-CoA (ligase route)
Step 1 of 1: succinate--CoA ligase (ADP-forming) (EC 6.2.1.5). Genes: EMIHUDRAFT_436533 (A0A0D3IYD7)
  succinate + ATP + CoA = succinyl-CoA + ADP + phosphate [RHEA:17661]

Sub-pathway: fumarate from succinate (eukaryal route)
Step 1 of 1: succinate dehydrogenase (EC 1.3.5.1). Genes: EMIHUDRAFT_415062 (A0A0D3KHW0)
  a quinone + succinate = fumarate + a quinol [RHEA:40523]

Not placed at a step:
Other members. Genes: EMIHUDRAFT_439301 (A0A0D3HYM5), EMIHUDRAFT_442715 (A0A0D3K1V1), EMIHUDRAFT_417649 (A0A0D3KPC6)

Pathway: tricarboxylic acid cycle (carbohydrate metabolism) in Emiliania huxleyi CCMP1516.
